Tetrahydrofolate interconversion in Anaerotignum faecicola

Class: One-carbon metabolism. Proteins placed by automatic annotation (unreviewed entries).

Member: formate--tetrahydrofolate ligase (EC 6.3.4.3). Genes: fhs (KGMB03357_02630, A0A401LAU8)
  (6S)-5,6,7,8-tetrahydrofolate + formate + ATP = (6R)-10-formyltetrahydrofolate + ADP + phosphate [RHEA:20221]
Member: methenyltetrahydrofolate cyclohydrolase (EC 3.5.4.9); methylenetetrahydrofolate dehydrogenase (NADP(+)) (EC 1.5.1.5). Genes: folD (KGMB03357_02620, A0A401LAJ1)
  (6R)-5,10-methenyltetrahydrofolate + H2O = (6R)-10-formyltetrahydrofolate + H(+) [RHEA:23700]
  (6R)-5,10-methylene-5,6,7,8-tetrahydrofolate + NADP(+) = (6R)-5,10-methenyltetrahydrofolate + NADPH [RHEA:22812]
